A KEGG organism pathway
Organism: Microbacterium caowuchunii (Prokaryotes > Bacteria > Actinomycetota > Microbacterium)
The steps and any description are KEGG's general ones. This genome's genes are matched to them by orthology.

[Reactions]
* Daidzin => Daidzein. Daidzin + H2O <=> Daidzein + beta-D-Glucose (R13051, EC 3.2.1.21). Catalysed by beta-glucosidase: F6J84_00540, F6J84_01425.
* Genistin => Genistein. Genistin + H2O <=> Genistein + beta-D-Glucose (R13052, EC 3.2.1.21). Catalysed by beta-glucosidase: F6J84_00540, F6J84_01425.
* Isoquercitrin => Quercetin. Isoquercitrin + H2O <=> Quercetin + beta-D-Glucose (R13065, EC 3.2.1.21). Catalysed by beta-glucosidase: F6J84_00540, F6J84_01425.
* Naringenin 7-O-beta-D-glucoside => Naringenin. Naringenin 7-O-beta-D-glucoside + H2O <=> Naringenin + beta-D-Glucose (R13081, EC 3.2.1.21). Catalysed by beta-glucosidase: F6J84_00540, F6J84_01425.

Name of this pathway: Degradation of flavonoids - Microbacterium caowuchunii
KEGG pathway mcaw00946
Class: Metabolism > Biosynthesis of other secondary metabolites
